Quorum sensing - Pectobacterium polaris
KEGG pathway ppoa02024
Organism: Pectobacterium polaris (Prokaryotes > Bacteria > Enterobacteria > Pectobacterium)
Projected from a reference pathway through KEGG orthologs, so not all of it need apply to this organism.
Only part of this genome's gene assignments is listed here.
Class: Cellular Processes > Cellular community - prokaryotes

[Interactions and regulation (reference wiring, genes placed by orthology)]
BJK05_11045 [luxS] is linked to R-THMF (relation type not given).

[Genes]
BJK05_06720: GTP cyclohydrolase II [K01497; EC 3.5.4.25]
BJK05_01505: 3-deoxy-7-phosphoheptulonate synthase [K01626; EC 2.5.1.54]
BJK05_07605: 3-deoxy-7-phosphoheptulonate synthase [K01626; EC 2.5.1.54]
BJK05_10990: 3-deoxy-7-phosphoheptulonate synthase [K01626; EC 2.5.1.54]
BJK05_05055: anthranilate synthase component I [K01657; EC 4.1.3.27]
BJK05_05050: anthranilate synthase component II [K01658; EC 4.1.3.27]
BJK05_05855: pectate lyase [K01728; EC 4.2.2.2]
BJK05_09560: pectate lyase [K01728; EC 4.2.2.2]
BJK05_14310: pectate lyase [K01728; EC 4.2.2.2]
BJK05_14315: pectate lyase [K01728; EC 4.2.2.2]
BJK05_14320: pectate lyase [K01728; EC 4.2.2.2]
BJK05_04700: long-chain-fatty-acid--CoA ligase [K01897; EC 6.2.1.3]
BJK05_13065: long-chain fatty acid--CoA ligase [K01897; EC 6.2.1.3]
BJK05_15655: high-affinity branched-chain amino acid ABC transporter ATP-binding protein LivG [K01995]
livF (BJK05_15650): branched-chain amino acid ABC transporter ATP-binding protein [K01996]
BJK05_15665: branched-chain amino acid ABC transporter permease LivH [K01997]
BJK05_15660: high-affinity branched-chain amino acid ABC transporter permease LivM [K01998]
BJK05_15670: leucine ABC transporter subunit substrate-binding protein LivK [K01999]
BJK05_02360: dipeptide\/oligopeptide\/nickel ABC transporter ATP-binding protein [K02031]
BJK05_11830: ABC transporter ATP-binding protein [K02031]
BJK05_14340: peptide ABC transporter ATP-binding protein [K02031]
BJK05_16065: glutathione ABC transporter ATP-binding protein GsiA [K02031]
BJK05_16905: ABC transporter ATP-binding protein [K02031]
BJK05_19145: ABC transporter ATP-binding protein [K02031]
BJK05_21675: glutathione ABC transporter ATP-binding protein GsiA [K02031]
BJK05_02355: ABC transporter ATP-binding protein [K02032]
BJK05_11825: peptide ABC transporter ATP-binding protein [K02032]
BJK05_14335: peptide ABC transporter ATP-binding protein [K02032]
BJK05_02340: ABC transporter permease [K02033]
BJK05_11820: ABC transporter permease [K02033]
BJK05_14350: ABC transporter permease [K02033]
BJK05_16075: ABC transporter permease [K02033]
BJK05_16915: peptide ABC transporter permease [K02033]
BJK05_19155: ABC transporter permease [K02033]
BJK05_21685: ABC transporter permease [K02033]
BJK05_11815: peptide ABC transporter permease [K02034]
BJK05_14345: D-ala-D-ala transporter subunit [K02034]
BJK05_16070: peptide ABC transporter permease [K02034]
BJK05_16910: ABC transporter permease [K02034]
BJK05_19150: peptide ABC transporter permease [K02034]
BJK05_21680: ABC transporter permease [K02034]
BJK05_02345: ABC transporter substrate-binding protein [K02035]
BJK05_11835: peptide ABC transporter [K02035]
BJK05_14355: ABC transporter substrate-binding protein [K02035]
BJK05_16095: ABC transporter substrate-binding protein [K02035]
BJK05_16920: ABC transporter substrate binding protein [K02035]
BJK05_19160: ABC transporter substrate-binding protein [K02035]
BJK05_21690: ABC transporter substrate-binding protein [K02035]
BJK05_06200: spermidine\/putrescine ABC transporter ATP-binding protein [K02052]
BJK05_06170: polyamine ABC transporter permease [K02053]
BJK05_15280: spermidine\/putrescine ABC transporter permease [K02053]
BJK05_06175: polyamine ABC transporter substrate-binding protein [K02054]
BJK05_15285: ABC transporter permease [K02054]
BJK05_06180: spermidine\/putrescine ABC transporter substrate-binding protein [K02055]
BJK05_12950: preprotein translocase subunit SecA [K03070; EC 7.4.2.8]
BJK05_17375: protein-export chaperone SecB [K03071]
BJK05_17660: preprotein translocase subunit SecE [K03073]
BJK05_19860: preprotein translocase subunit SecG [K03075]
BJK05_14010: preprotein translocase subunit SecY [K03076]
BJK05_11035: signal recognition particle protein [K03106; EC 3.6.5.4]
BJK05_15695: signal recognition particle-docking protein FtsY [K03110]
BJK05_00330: preprotein translocase subunit YajC [K03210]
BJK05_16190: membrane protein insertase YidC [K03217]
BJK05_11045: S-ribosylhomocysteine lyase [K07173; EC 4.4.1.21]
BJK05_16535: two-component system sensor histidine kinase QseC [K07645; EC 2.7.13.3]
BJK05_10415: two-component sensor histidine kinase [K07711; EC 2.7.13.3]
BJK05_08725: hypothetical protein [K09936]
BJK05_13240: hypothetical protein [K09936]
BJK05_04975: oligopeptide ABC transporter ATP-binding protein OppF [K10823]
BJK05_00355: riboflavin biosynthesis protein RibD [K11752; EC 3.5.4.26, 1.1.1.193]
BJK05_04950: oligopeptide ABC transporter substrate-binding protein OppA [K15580]
BJK05_04955: oligopeptide ABC transporter substrate-binding protein OppA [K15580]
BJK05_06450: oligopeptide ABC transporter substrate-binding protein OppA [K15580]
BJK05_06725: oligopeptide ABC transporter substrate-binding protein OppA [K15580]
oppB (BJK05_04960): oligopeptide transporter permease [K15581]
BJK05_04965: peptide ABC transporter permease [K15582]
BJK05_04970: oligopeptide ABC transporter ATP-binding protein OppD [K15583]
BJK05_02120: MASE1 sensor histidine kinase [K20263; EC 2.7.13.3]
BJK05_00205: large repetitive protein [K20276]
BJK05_17055: acyl-homoserine-lactone synthase [K22956; EC 2.3.1.184]
